Organism: Mus musculus (translated from human by orthology)

Regulation collected from pathway and interaction resources:
1. Hnf4g acts on [this gene product] [SPIKE; PMID 8622695]
2. Lman2 (Vesicular integral-membrane protein VIP36) activates [this gene product] [SIGNOR; PMID 20477988]
3. Mmp11 (Stromelysin-3) acts on [this gene product] [HPRD, HPRD-phos; PMID 7523394]
4. Signalling regulators without a cited paper, each acts on [this gene product]: Atm [SPIKE]
5. Signalling regulators without a cited paper, each activates [this gene product]: Cebpb, Foxa1, Tp73 [Wang]
6. Hnf4a (Hepatocyte nuclear factor 4-alpha) induces transcription of [this gene product] [ENCODE-distal, ENCODE-proximal, ExTRI, IntAct, PAZAR, DoRothEA confidence A; PMID 10330009, 9927755]
7. Ar (Androgen receptor) regulates transcription of [this gene product] [HTRIdb; PMID 20610535]
8. Ctnnb1 (Catenin beta-1) induces transcription of [this gene product] [TFactS; PMID 12782598]
9. Foxm1 induces transcription of [this gene product] [ExTRI, NTNU.Curated; PMID 17526725]
10. Transcription factors without a cited paper, each regulates transcription of [this gene product]: Hnf4g [ENCODE-distal, ENCODE-proximal, TFe, DoRothEA confidence A]
11. Binding partners, no direction known: Adamts4 [HPRD, InnateDB; PMID 16099106]; Cela1 [HPRD, SPIKE; PMID 1079736, 6153632, 6191979, 16321984]; Ctrb1 [HPRD, SPIKE; PMID 6983488, 16189514]; Elane [HINT, HPRD, SPIKE; PMID 10867014, 15131125, 16321984, 17145710]; Prss1 [HINT, HPRD; PMID 11057674, 12860985]; Prss1l [HINT, HPRD; PMID 11057674, 12860985]; Prss3 [HINT, HPRD; PMID 11057674, 12860985]; Prss3l [HINT, HPRD; PMID 11057674, 12860985]; [this gene product] [DIP, HINT, HPRD, IntAct, Lit-BM-17; PMID 18923394, 22405009, 10543942, 10716194, 11057674, 16321984, 19232354, 20667823, 21909074, 27246852, 2785270, 32699193, 6332197, 6966283, 6976274, 6982267, 6983488]; Try10 [HINT, HPRD; PMID 11057674, 12860985]; Try4 [HINT, HPRD; PMID 11057674, 12860985]; Try5 [HINT, HPRD; PMID 11057674, 12860985]

Target: Serpina1a
Identifier: P07758
Protein name: Alpha-1-antitrypsin 1-1